One subsystem of EMBL GEMs Clostridium tetanomorphum DSM 665, a genome-scale metabolic model of Clostridium tetanomorphum DSM 665: 8 reactions and 4 genes.
The model file names no subsystems; reactions are grouped by the subsystem or pathway that their identifiers have in BiGG, VMH, KEGG or MetaCyc, so a group may be only a fragment of its pathway.

- N-Acetyl-D-mannosamine + H2O + Phosphoenolpyruvate -> N-Acetylneuraminate + Phosphate in the cytosol. N-Acetylneuraminate pyruvate-lyase (EC 2.5.1.56), encoded by WP_035147251.1.
- H2O + Two linked disacharide pentapeptide and tripeptide murein units (uncrosslinked, middle of chain) -> D-Alanine + Two linked disacharide tetrapeptide and tripeptide murein units (uncrosslinked, middle of chain) in the periplasm. Murein D,D-carboxypeptidase (murein5p3p) (periplasm) (EC 3.4.16.4), encoded by WP_051593297.1.
- 2 Undecaprenyl-diphospho-N-acetylmuramoyl-(N-acetylglucosamine)-L-ala-D-glu-meso-2,6-diaminopimeloyl-D-ala-D-ala [cytosol] -> 2 H+ [cytosol] + 2 Undecaprenyl diphosphate [cytosol] + Two linked disacharide pentapeptide murein units (uncrosslinked, middle of chain) [periplasm]. Murein polymerizing transglycosylase, encoded by WP_035144911.1.
- Two linked disacharide pentapeptide murein units (uncrosslinked, middle of chain) -> D-Alanine + Two disacharide linked murein units, pentapeptide crosslinked tetrapeptide (A2pm->D-ala) (middle of chain) in the periplasm. Murein crosslinking transpeptidase 1A:(A2pm->D-ala) (periplasm), encoded by WP_035146554.1.
- H2O + Two disacharide linked murein units, pentapeptide crosslinked tetrapeptide (A2pm->D-ala) (middle of chain) -> D-Alanine + Two disacharide linked murein units, tetrapeptide corsslinked tetrapeptide (A2pm->D-ala) (middle of chain) in the periplasm. Murein D,D-carboxypeptidase (murein5px4p) (periplasm) (EC 3.4.16.4), encoded by WP_051593297.1.
- Two linked disacharide pentapeptide murein units (uncrosslinked, middle of chain) -> D-Alanyl-D-alanine + Two disacharide linked murein units, pentapeptide corsslinked tripeptide (A2pm->A2pm) (middle of chain) in the periplasm. Murein crosslinking transpeptidase 1B:(A2pm->A2pm) (periplasm), encoded by WP_035146554.1.
- H2O + Two linked disacharide pentapeptide murein units (uncrosslinked, middle of chain) -> D-Alanine + Two linked disacharide pentapeptide and tetrapeptide murein units (uncrosslinked, middle of chain) in the periplasm. Murein D,D-carboxypeptidase (murein5p5p) (periplasm) (EC 3.4.16.4), encoded by WP_051593297.1.
- H2O + Two linked disacharide pentapeptide and tetrapeptide murein units (uncrosslinked, middle of chain) -> D-Alanine + Two linked disacharide tetrapeptide murein units (uncrosslinked, middle of chain) in the periplasm. Murein D,D-carboxypeptidase (murein5p4p) (periplasm) (EC 3.4.16.4), encoded by WP_051593297.1.

Subsystem: Murein Biosynthesis